A KEGG organism pathway
Organism: Pyxidicoccus parkwayensis (Prokaryotes > Bacteria > Myxococcota > Pyxidicoccus)
Derived from the reference map by orthology, which does not show that the pathway is active here.
Only part of this genome's gene assignments is listed here.

[Genes]
- icd (JY651_16885): isocitrate dehydrogenase [K00031; EC 1.1.1.42]
- mvk (JY651_06550): mevalonate kinase [K00869; EC 2.7.1.36]
- JY651_21950: long-chain fatty acid--CoA ligase [K01897; EC 6.2.1.3]
- JY651_23190: acyl--CoA ligase [K01897; EC 6.2.1.3]
- nudC (JY651_37345): NAD+ diphosphatase [K03426; EC 3.6.1.22]
- JY651_10680: superoxide dismutase [K04564; EC 1.15.1.1]

The pathway described above: Peroxisome - Pyxidicoccus parkwayensis
KEGG pathway ppak04146
Class: Cellular Processes > Transport and catabolism
